Pathway: Alanine, aspartate and glutamate metabolism - Treponema pedis
KEGG pathway tped00250
Organism: Treponema pedis (Prokaryotes > Bacteria > Spirochaetota > Treponema)
Derived from the reference map by orthology, which does not show that the pathway is active here.
Class: Metabolism > Amino acid metabolism

Reactions:
* L-Glutamate <=> Ammonia + 2-Oxoglutarate. L-Glutamate + NAD+ + H2O <=> 2-Oxoglutarate + Ammonia + NADH + H+ (R00243, EC 1.4.1.2). Catalysed by glutamate dehydrogenase: gdhA (TPE_2127).
* L-Glutamate <=> Ammonia + 2-Oxoglutarate. L-Glutamate + NADP+ + H2O <=> 2-Oxoglutarate + Ammonia + NADPH + H+ (R00248, EC 1.4.1.13). Catalysed by glutamate synthase (NADPH) small chain: gltA (TPE_1106).
* L-Glutamine + 2-Oxoglutarate => L-Glutamate. 2 L-Glutamate + NADP+ <=> L-Glutamine + 2-Oxoglutarate + NADPH + H+ (R00114, EC 1.4.1.13). Catalysed by glutamate synthase (NADPH) small chain: gltA.
* L-Glutamine => Ammonia + L-Glutamate. L-Glutamine + H2O <=> L-Glutamate + Ammonia (R00256, EC 3.5.1.2). Catalysed by phosphoribosylformylglycinamidine synthase subunit PurQ / glutaminase: purQ (TPE_2530).
* L-Glutamine => D-Glucosamine 6-phosphate. L-Glutamine + D-Fructose 6-phosphate <=> L-Glutamate + D-Glucosamine 6-phosphate (R00768, EC 2.6.1.16). Catalysed by glutamine---fructose-6-phosphate transaminase (isomerizing): glmS (TPE_1773).
* L-Glutamine => 5-Phosphoribosylamine. 5-Phosphoribosylamine + Diphosphate + L-Glutamate <=> L-Glutamine + 5-Phospho-alpha-D-ribose 1-diphosphate + H2O (R01072, EC 2.4.2.14). Catalysed by amidophosphoribosyltransferase: purF (TPE_1985).
* L-Aspartate => Fumarate. L-Aspartate <=> Fumarate + Ammonia (R00490, EC 4.3.1.1). Catalysed by aspartate ammonia-lyase: aspA (TPE_2370).
* L-Aspartate <=> D-Aspartate (R00491, EC 5.1.1.13). Catalysed by aspartate racemase: TPE_1804.
* N6-(1,2-Dicarboxyethyl)-AMP => Fumarate. N6-(1,2-Dicarboxyethyl)-AMP <=> Fumarate + AMP (R01083, EC 4.3.2.2). Catalysed by adenylosuccinate lyase: TPE_1779.
* L-Aspartate => N-Carbamoyl-L-aspartate. Carbamoyl phosphate + L-Aspartate <=> Orthophosphate + N-Carbamoyl-L-aspartate (R01397, EC 2.1.3.2). Catalysed by aspartate carbamoyltransferase: pyrB (TPE_0810).
